Organism: Bifidobacterium breve 689b
Source: Bifidobacterium_breve_689b_PGDB PathoLogic 1.0 (computationally predicted pathway/genome database)

Steps:
1. L-cysteine + a [ThiI sulfur-carrier protein]-L-cysteine => L-alanine + a [ThiI sulfur-carrier protein]-S-sulfanyl-L-cysteine (EC 2.8.1.7)
   enzyme: IscS-like cysteine desulfurase, encoded by iscS (KFKCNJGC_01266)
   enzyme: putative cysteine desulfurase, encoded by csd (KFKCNJGC_00938)
2. a [ThiS sulfur-carrier protein] + ATP + H+ => a carboxy-adenylated-[ThiS sulfur-carrier protein] + diphosphate (EC 2.7.7.73)
   no enzyme is linked to this step in the database
3. a [ThiI sulfur-carrier protein]-S-sulfanyl-L-cysteine + a carboxy-adenylated-[ThiS sulfur-carrier protein] + 2 reduced ferredoxin [iron-sulfur] cluster => a thiocarboxylated-[ThiS sulfur-carrier protein] + a [ThiI sulfur-carrier protein]-L-cysteine + AMP + 2 oxidized ferredoxin [iron-sulfur] cluster (EC 2.8.1)
   no enzyme is linked to this step in the database
   follows step 1
4. S-adenosyl-L-methionine + L-tyrosine + NADPH => 2-iminoacetate + 4-methylphenol + 5'-deoxyadenosine + L-methionine + NADP+ + H+ (EC 4.1.99.19)
   no enzyme is linked to this step in the database
5. H+ + pyruvate + D-glyceraldehyde 3-phosphate => 1-deoxy-D-xylulose 5-phosphate + CO2 (EC 2.2.1.7)
   enzyme: 1-deoxy-D-xylulose-5-phosphate synthase, encoded by dxs (KFKCNJGC_00571)
6. 1-deoxy-D-xylulose 5-phosphate + 2-iminoacetate + a thiocarboxylated-[ThiS sulfur-carrier protein] => 2-[(2R,5Z)-2-carboxy-4-methylthiazol-5(2H)-ylidene]ethyl phosphate + 2 H2O + a [ThiS sulfur-carrier protein] (EC 2.8.1.10)
   enzyme: Thiazole synthase, encoded by thiG (KFKCNJGC_00718)
   follows step 3, 4

Genes (4): iscS, csd, dxs, thiG

Pathway name: thiazole component of thiamine diphosphate biosynthesis I

Identifier: PWY-6892
Synonyms: (R,Z)-2-(2-carboxy-4-methylthiazol-5(2H)-ylidene)ethyl phosphate biosynthesis
Pathway class: Thiazole Biosynthesis
Linked pathways: 5-amino-1-(5-phospho-β-D-ribosyl)imidazole -> 5-Aminoimidazole Ribonucleotide Biosynthesis; L-tyrosine -> L-tyrosine biosynthesis I
Evidence: computational
